A KEGG organism pathway
Organism: Caproicibacter fermentans (Prokaryotes > Bacteria > Clostridia > Caproicibacter)
Projected from a reference pathway through KEGG orthologs, so not all of it need apply to this organism.

[Reactions]
  Acetyl-CoA => Acetoacetyl-CoA. 2 Acetyl-CoA <=> CoA + Acetoacetyl-CoA (R00238, EC 2.3.1.9). Catalysed by acetyl-CoA C-acetyltransferase: HCR03_03715, HCR03_18520.
  (2S)-Ethylmalonyl-CoA <=> (2R)-Ethylmalonyl-CoA (R09979, EC 5.1.99.1). Catalysed by methylmalonyl-CoA/ethylmalonyl-CoA epimerase: HCR03_02610.
  (S)-Methylmalonyl-CoA => (R)-Methylmalonyl-CoA. (R)-Methylmalonyl-CoA <=> (S)-Methylmalonyl-CoA (R02765, EC 5.1.99.1). Catalysed by methylmalonyl-CoA/ethylmalonyl-CoA epimerase: HCR03_02610.
  2-Phosphoglycolate => Glycolate. 2-Phosphoglycolate + H2O <=> Glycolate + Orthophosphate (R01334, EC 3.1.3.18). Catalysed by phosphoglycolate phosphatase: HCR03_00590, HCR03_08030, HCR03_10070, HCR03_11870.
  Glyoxylate + L-Glutamate => 2-Oxoglutarate + Glycine. Glycine + 2-Oxoglutarate <=> Glyoxylate + L-Glutamate (R00372, EC 2.6.1.-). Catalysed by 2-aminoadipate transaminase: HCR03_05610, HCR03_15925.
  Glyoxylate => Glycine. L-Alanine + Glyoxylate <=> Pyruvate + Glycine (R00369, EC 2.6.1.-). Catalysed by 2-aminoadipate transaminase: HCR03_05610, HCR03_15925.
  Glycine => L-Serine. 5,10-Methylenetetrahydrofolate + Glycine + H2O <=> Tetrahydrofolate + L-Serine (R00945, EC 2.1.2.1). Catalysed by glycine hydroxymethyltransferase: HCR03_03565.
  Hydroxypyruvate => D-Glycerate. D-Glycerate + NAD+ <=> Hydroxypyruvate + NADH + H+ (R01388, EC 1.1.1.29). Catalysed by glycerate dehydrogenase: HCR03_12895.
  Glycine => Ammonia. Glycine + Tetrahydrofolate + NAD+ <=> 5,10-Methylenetetrahydrofolate + Ammonia + CO2 + NADH + H+ (R01221, EC 1.4.1.27). Catalysed by glycine cleavage system P protein (glycine dehydrogenase) subunit 1: gcvPA (HCR03_06865); glycine cleavage system P protein (glycine dehydrogenase) subunit 2: gcvPB (HCR03_06870); dihydrolipoyl dehydrogenase: lpdA (HCR03_06880); glycine cleavage system T protein (aminomethyltransferase): gcvT (HCR03_06855); glycine cleavage system H protein: gcvH (HCR03_06860).
  Acetyl-CoA + Oxaloacetate <=> Citrate. Citrate + CoA <=> Acetyl-CoA + H2O + Oxaloacetate (R00351, EC 2.3.3.5). Catalysed by 2-methylcitrate synthase: HCR03_06715.
  Citrate <=> cis-Aconitate. Citrate <=> cis-Aconitate + H2O (R01325, EC 4.2.1.3). Catalysed by aconitate hydratase A / 2-methylisocitrate dehydratase: HCR03_01910.
  cis-Aconitate <=> Isocitrate. Isocitrate <=> cis-Aconitate + H2O (R01900, EC 4.2.1.3). Catalysed by aconitate hydratase A / 2-methylisocitrate dehydratase: HCR03_01910.
  Glycolate <=> Glyoxylate. Glycolate + NAD+ <=> Glyoxylate + NADH + H+ (R00717, EC 1.1.1.29). Catalysed by glycerate dehydrogenase: HCR03_12895.
  L-Glutamate => L-Glutamine. ATP + L-Glutamate + Ammonia <=> ADP + Orthophosphate + L-Glutamine (R00253, EC 6.3.1.2). Catalysed by glutamine synthetase: glnA (HCR03_02390), HCR03_15470, glnA (HCR03_15540).
  D-Glycerate => 2-Phospho-D-glycerate. D-Glycerate + ATP <=> 2-Phospho-D-glycerate + ADP (R08572, EC 2.7.1.165). Catalysed by glycerate 2-kinase: HCR03_15610.
  4-Hydroxy-2-oxoglutarate <=> Pyruvate + Glyoxylate (R00470, EC 4.1.3.42). Catalysed by 2-dehydro-3-deoxyphosphogluconate aldolase / (4S)-4-hydroxy-2-oxoglutarate aldolase: HCR03_00135, eda (HCR03_02590).
  N-Formylderivatives => Formate. L-Formylkynurenine + H2O <=> Formate + L-Kynurenine (R01959, EC 3.5.1.9). Catalysed by arylformamidase: HCR03_17370.

This pathway is Glyoxylate and dicarboxylate metabolism - Caproicibacter fermentans.
KEGG pathway cfem00630
Class: Metabolism > Carbohydrate metabolism

[Modules complete in this genome]
  Glycine cleavage system (M00621)
